L-histidine biosynthesis in Mycobacterium paraffinicum

Class: Amino-acid biosynthesis. Proteins placed by automatic annotation (unreviewed entries).

Sub-pathway: L-histidine from 5-phospho-alpha-D-ribose 1-diphosphate
Step 1 of 9: ATP phosphoribosyltransferase (EC 2.4.2.17). Genes: hisG (BRW65_07435, A0A1Q4HXZ6)
  1-(5-phospho-beta-D-ribosyl)-ATP + diphosphate = 5-phospho-alpha-D-ribose 1-diphosphate + ATP [RHEA:18473]
Step 2 of 9: phosphoribosyl-ATP diphosphatase (EC 3.6.1.31). Genes: hisE (BRW65_07430, A0A1Q4HY22)
  1-(5-phospho-beta-D-ribosyl)-ATP + H2O = 1-(5-phospho-beta-D-ribosyl)-5'-AMP + diphosphate + H(+) [RHEA:22828]
Step 3 of 9: phosphoribosyl-AMP cyclohydrolase (EC 3.5.4.19); phosphoribosyl-ATP diphosphatase (EC 3.6.1.31). Genes: hisI (BRW65_18345, A0A1Q4HRQ1)
  1-(5-phospho-beta-D-ribosyl)-5'-AMP + H2O = 1-(5-phospho-beta-D-ribosyl)-5-[(5-phospho-beta-D-ribosylamino)methylideneamino]imidazole-4-carboxamide [RHEA:20049]
  1-(5-phospho-beta-D-ribosyl)-ATP + H2O = 1-(5-phospho-beta-D-ribosyl)-5'-AMP + diphosphate + H(+) [RHEA:22828]
Step 4 of 9: 1-(5-phosphoribosyl)-5-[(5-phosphoribosylamino)methylideneamino]imidazole-4-carboxamide isomerase (EC 5.3.1.16); phosphoribosylanthranilate isomerase (EC 5.3.1.24). Genes: priA (BRW65_18330, A0A1Q4HRT2)
  1-(5-phospho-beta-D-ribosyl)-5-[(5-phospho-beta-D-ribosylamino)methylideneamino]imidazole-4-carboxamide = 5-[(5-phospho-1-deoxy-D-ribulos-1-ylimino)methylamino]-1-(5-phospho-beta-D-ribosyl)imidazole-4-carboxamide [RHEA:15469]
  N-(5-phospho-beta-D-ribosyl)anthranilate = 1-(2-carboxyphenylamino)-1-deoxy-D-ribulose 5-phosphate [RHEA:21540]
Step 5 of 9: imidazole glycerol-phosphate synthase (EC 4.3.2.10). Genes: hisF (BRW65_18340, A0A1Q4HRX5)
  5-[(5-phospho-1-deoxy-D-ribulos-1-ylimino)methylamino]-1-(5-phospho-beta-D-ribosyl)imidazole-4-carboxamide + L-glutamine = D-erythro-1-(imidazol-4-yl)glycerol 3-phosphate + 5-amino-1-(5-phospho-beta-D-ribosyl)imidazole-4-carboxamide + L-glutamate + H(+) [RHEA:24793]
Step 5 of 9: imidazole glycerol-phosphate synthase (EC 4.3.2.10); glutaminase (EC 3.5.1.2). Genes: hisH (BRW65_18325, A0A1Q4HRN8)
  5-[(5-phospho-1-deoxy-D-ribulos-1-ylimino)methylamino]-1-(5-phospho-beta-D-ribosyl)imidazole-4-carboxamide + L-glutamine = D-erythro-1-(imidazol-4-yl)glycerol 3-phosphate + 5-amino-1-(5-phospho-beta-D-ribosyl)imidazole-4-carboxamide + L-glutamate + H(+) [RHEA:24793]
  L-glutamine + H2O = L-glutamate + NH4(+) [RHEA:15889]
Step 6 of 9: imidazoleglycerol-phosphate dehydratase (EC 4.2.1.19). Genes: hisB (BRW65_18320, A0A1Q4HRQ8)
  D-erythro-1-(imidazol-4-yl)glycerol 3-phosphate = 3-(imidazol-4-yl)-2-oxopropyl phosphate + H2O [RHEA:11040]
Step 7 of 9: histidinol-phosphate transaminase (EC 2.6.1.9). Genes: hisC (BRW65_18315, A0A1Q4HRR3)
  L-histidinol phosphate + 2-oxoglutarate = 3-(imidazol-4-yl)-2-oxopropyl phosphate + L-glutamate [RHEA:23744]
Step 8 of 9: histidinol-phosphatase (EC 3.1.3.15). Genes: BRW65_05605 (A0A1Q4HZZ6)
  L-histidinol phosphate + H2O = L-histidinol + phosphate [RHEA:14465]
Step 9 of 9: histidinol dehydrogenase (EC 1.1.1.23). Genes: hisD (BRW65_18310, A0A1Q4HRP6)
  L-histidinol + 2 NAD(+) + H2O = L-histidine + 2 NADH + 3 H(+) [RHEA:20641]
